L-phenylalanine biosynthesis in Modestobacter caceresii

Class: Amino-acid biosynthesis. Proteins placed by automatic annotation (unreviewed entries).

Sub-pathway: phenylpyruvate from prephenate
Step 1 of 1: prephenate dehydratase (EC 4.2.1.51). Genes: IN07_20570 (A0A098Y367)
  prephenate + H(+) = 3-phenylpyruvate + CO2 + H2O [RHEA:21648]
